Spermidine biosynthesis in Streptomyces alboflavus

Class: Amine and polyamine biosynthesis. Proteins placed by automatic annotation (unreviewed entries).

Sub-pathway: spermidine from putrescine
Step 1 of 1: spermidine synthase (EC 2.5.1.16). Genes: speE (SMD44_04630, A0A1Z1WFF4)
  S-adenosyl 3-(methylsulfanyl)propylamine + putrescine = S-methyl-5'-thioadenosine + spermidine + H(+) [RHEA:12721]
